RNA processing > pre-mRNA splicing > spliceosome-associated non-snRNP MOS4-associated complex (MAC) > associated components > component Bud31
Arabidopsis thaliana, MapMan bin assignment (PLAZA 5.0)

Identifier: 16.2.5.2.9
Parent bin: RNA processing > pre-mRNA splicing > spliceosome-associated non-snRNP MOS4-associated complex (MAC) > associated components

Genes assigned to this bin (1):
- AT4G21110 (G10 family protein)
